A KEGG organism pathway
Organism: Caldilinea aerophila (Prokaryotes > Bacteria > Chloroflexota > Caldilinea)
The steps and any description are KEGG's general ones. This genome's genes are matched to them by orthology.

[Genes]
  mutS (CLDAP_05490): DNA mismatch repair protein MutS [K03555]
  mutS2 (CLDAP_05500): MutS2 protein [K07456]
  mutL (CLDAP_06470): DNA mismatch repair protein mutL [K03572]
  pcrA (CLDAP_03510): ATP-dependent DNA helicase PcrA [K03657; EC 5.6.2.4]
  CLDAP_10520: putative ATP-dependent DNA helicase [K03657; EC 5.6.2.4]
  xseA (CLDAP_25700): exodeoxyribonuclease VII large subunit [K03601; EC 3.1.11.6]
  xseB (CLDAP_25250): exodeoxyribonuclease VII small subunit [K03602; EC 3.1.11.6]
  recJ (CLDAP_09880): single-stranded-DNA-specific exonuclease [K07462; EC 3.1.-.-]
  recJ (CLDAP_35790): single-stranded-DNA-specific exonuclease [K07462; EC 3.1.-.-]
  ssb (CLDAP_14930): single-stranded DNA-binding protein [K03111]
  dnaE (CLDAP_10300): DNA polymerase III alpha subunit [K02337; EC 2.7.7.7]
  dnaN (CLDAP_27620): DNA polymerase III beta subunit [K02338; EC 2.7.7.7]
  dnaX (CLDAP_17900): DNA polymerase III gamma and tau subunit [K02343; EC 2.7.7.7]
  holA (CLDAP_21320): DNA polymerase III delta subunit [K02340; EC 2.7.7.7]
  holB (CLDAP_14880): DNA polymerase III delta' subunit [K02341; EC 2.7.7.7]
  dnaQ (CLDAP_10040): DNA polymerase III epsilon subunit [K02342; EC 2.7.7.7]
  ligA (CLDAP_29070): DNA ligase [K01972; EC 6.5.1.2]
  CLDAP_12650: putative adenine-specific DNA-methyltransferase [K06223; EC 2.1.1.72]

This pathway is Mismatch repair - Caldilinea aerophila.
KEGG pathway cap03430
Class: Genetic Information Processing > Replication and repair
